RNA processing > pre-RNA splicing > spliceosome-associated non-snRNP MOS4-associated complex (MAC) > associated components > component MAC7
Marchantia polymorpha, MapMan bin assignment (MapMan store resource 538)

Identifier: 16.1.3.2.3
Parent bin: RNA processing > pre-RNA splicing > spliceosome-associated non-snRNP MOS4-associated complex (MAC) > associated components

Genes assigned to this bin (1):
- mapoly0170s0020
